EMBL GEMs Melioribacter roseus P3M 2: Lysine metabolism
Organism: Melioribacter roseus P3M 2
6 reactions and 6 genes.
The model file names no subsystems; reactions are grouped by the subsystem or pathway that their identifiers have in BiGG, VMH, KEGG or MetaCyc, so a group may be only a fragment of its pathway.

1. Lysine oxygenase, EC 1.13.12.2
   L-Lysine + O2 -> CO2 + H+ + H2O + 5-Aminopentanamide  (cytosol)

2. APENTAMAH, EC 3.5.1.30
   H2O + 5-Aminopentanamide -> 5-Aminopentanoate + Ammonia  (cytosol)
   Genes: WP_014857063.1

3. 5-aminopentanoate:2-oxoglutarate aminotransferase, EC 2.6.1.48
   2-Oxoglutarate + 5-Aminopentanoate <-> L-Glutamate + 5-Oxopentanoate  (cytosol)
   Genes: WP_081489477.1

4. Glutarate-semialdehyde:NAD+ oxidoreductase, EC 1.2.1.20
   H2O + NAD+ + 5-Oxopentanoate -> 2 H+ + NADH + Glutarate  (cytosol)
   Genes: WP_014855412.1 or WP_014856016.1

5. Glutaryl-CoA synthetase, EC 6.2.1.6
   ATP + CoA + Glutarate -> ADP + Phosphate + Glutaryl-CoA  (cytosol)
   Genes: WP_014857373.1

6. Glutaryl-CoA dehydrogenase (citosol), EC 1.3.99.7
   FAD + H+ + Glutaryl-CoA -> Crotonoyl-CoA + CO2 + FADH2  (cytosol)
   Genes: WP_014857098.1